Carbamoyl phosphate degradation in Listeria aquatica FSL S10-1188

Class: Metabolic intermediate metabolism. Proteins placed by automatic annotation (unreviewed entries).

Sub-pathway: CO(2) and NH(3) from carbamoyl phosphate
Step 1 of 1: carbamate kinase (EC 2.7.2.2). Genes: MAQA_03806 (W7B564), MAQA_15511 (W7B9R3), MAQA_03801 (W7BD78)
  hydrogencarbonate + NH4(+) + ATP = carbamoyl phosphate + ADP + H2O + H(+) [RHEA:10152]
